EMBL GEMs Helicobacter pametensis ATCC 51478: Valine, leucine, and isoleucine metabolism
Organism: Helicobacter pametensis ATCC 51478
10 reactions and 3 genes.
The model file names no subsystems; reactions are grouped by the subsystem or pathway that their identifiers have in BiGG, VMH, KEGG or MetaCyc, so a group may be only a fragment of its pathway.

1. Ketol-acid reductoisomerase (2,3-dihydroxy-3-methylbutanoate) (KARA1), EC 1.1.1.86
   (R)-2,3-Dihydroxy-3-methylbutanoate + NADP+ <=> (S)-2-Acetolactate + H+ + NADPH  (cytosol)
   Genes: WP_027327004.1

2. L-threonine deaminase (THRD_L), EC 4.3.1.19
   L-Threonine => 2-Oxobutanoate + Ammonium  (cytosol)
   Genes: WP_027327340.1

3. 2-aceto-2-hydroxybutanoate synthase (ACHBS), EC 2.2.1.6
   2-Oxobutanoate + H+ + Pyruvate => (S)-2-Aceto-2-hydroxybutanoate + CO2  (cytosol)

4. Ketol-acid reductoisomerase (2-Acetolactate) (KARA2), EC 1.1.1.86
   (S)-2-Aceto-2-hydroxybutanoate + H+ + NADPH <=> (R)-2,3-Dihydroxy-3-methylpentanoate + NADP+  (cytosol)
   Genes: WP_027327004.1

5. Dihydroxy-acid dehydratase (2,3-dihydroxy-3-methylpentanoate) (DHAD2), EC 4.2.1.9
   (R)-2,3-Dihydroxy-3-methylpentanoate => (S)-3-Methyl-2-oxopentanoate + H2O  (cytosol)

6. Isoleucine transaminase (ILETA), EC 2.6.1.42
   2-Oxoglutarate + L-Isoleucine <=> (S)-3-Methyl-2-oxopentanoate + L-Glutamate  (cytosol)
   Genes: WP_027327452.1

7. Leucine transaminase (LEUTA), EC 2.6.1.67
   2-Oxoglutarate + L-Leucine <=> 4-Methyl-2-oxopentanoate + L-Glutamate  (cytosol)

8. Leucine transaminase (irreversible) (LEUTAi), EC 2.6.1.67
   4-Methyl-2-oxopentanoate + L-Glutamate => 2-Oxoglutarate + L-Leucine  (cytosol)
   Genes: WP_027327452.1

9. Valine transaminase (VALTA), EC 2.6.1.6
   2-Oxoglutarate + L-Valine <=> 3-Methyl-2-oxobutanoate + L-Glutamate  (cytosol)
   Genes: WP_027327452.1

10. Valine dehydrogenase (VALDHr), EC 1.4.1.23, 1.4.1.9
   H2O + NAD+ + L-Valine <=> 3-Methyl-2-oxobutanoate + H+ + NADH + Ammonium  (cytosol)